Purine nucleoside salvage in Vagococcus acidifermentans

Class: Purine metabolism. Proteins placed by automatic annotation (unreviewed entries).

Member: purine-nucleoside phosphorylase (EC 2.4.2.1). Genes: CBF27_00195 (A0A430B2G1)
  a purine 2'-deoxy-D-ribonucleoside + phosphate = a purine nucleobase + 2-deoxy-alpha-D-ribose 1-phosphate [RHEA:36431]
